Organism: Sinorhizobium glycinis. Proteins placed by automatic annotation (unreviewed entries).

Other members. Genes: AU381_06550 (A0A178Y226)

Pathway: purine nucleoside salvage (purine metabolism) in Sinorhizobium glycinis.
